Protein biosynthesis > ribosome biogenesis > small ribosomal subunit (SSU) > SSU processome > pre-40S ribosomal subunit nuclear assembly > assembly factor (ENP1)
Beta vulgaris subsp. vulgaris, MapMan bin assignment (MapMan store resource 534)

Identifier: 17.1.3.2.1.5
Parent bin: Protein biosynthesis > ribosome biogenesis > small ribosomal subunit (SSU) > SSU processome > pre-40S ribosomal subunit nuclear assembly

Genes assigned to this bin (2):
- bv5_125230_yenz
- bv_001690_zgyt
